One subsystem of Minicystis-rosea (paromita98/RECONSTRUCTION-OF-GENOME-SCALE-METABOLIC-MODEL), a genome-scale metabolic model of Minicystis rosea: 3 reactions and 1 gene.

1. L-phenylalanine:pyruvate aminotransferase, EC 2.6.1.58
   Pyruvate + L-Phenylalanine <=> L-Alanine + Phenylpyruvate  (cytosol)

2. L-tyrosine:pyruvate aminotransferase, EC 2.6.1.58
   Pyruvate + L-Tyrosine <=> L-Alanine + p-hydroxyphenylpyruvate  (cytosol)

3. L-Phenylalanine:2-oxoglutarate aminotransferase, EC 2.6.1.1, 2.6.1.57, 2.6.1.27
   2-Oxoglutarate + L-Phenylalanine <=> L-Glutamate + Phenylpyruvate  (cytosol)
   Genes: NZ_CP016211_1_1309306_1310451

Subsystem: L-homophenylalanine biosynthesis